# TGF-beta signaling pathway - Capra hircus (goat)
KEGG pathway chx04350
Organism: Capra hircus (goat) (Eukaryotes > Animals > Mammals > Artiodactyla)
The steps and any description are KEGG's general ones. This genome's genes are matched to them by orthology.
Class: Environmental Information Processing > Signal transduction

The transforming growth factor-beta (TGF-beta) family members, which include TGF-betas, activins and bone morphogenetic proteins (BMPs), are structurally related secreted cytokines found in species ranging from worms and insects to mammals. A wide spectrum of cellular functions such as proliferation, apoptosis, differentiation and migration are regulated by TGF-beta family members. TGF-beta family member binds to the Type II receptor and recruits Type I, whereby Type II receptor phosphorylates and activates Type I. The Type I receptor, in turn, phosphorylates receptor-activated Smads ( R-Smads: Smad1, Smad2, Smad3, Smad5, and Smad8). Once phosphorylated, R-Smads associate with the co-mediator Smad, Smad4, and the heteromeric complex then translocates into the nucleus. In the nucleus, Smad complexes activate specific genes through cooperative interactions with other DNA-binding and coactivator (or co-repressor) proteins.

[Interactions and regulation (reference wiring, genes placed by orthology)]
- BMP2/BMP4/BMP6 activates BMPR1A/BMPR1B/ACVR1.
- BMPR1A/BMPR1B/ACVR1 activates SMAD1/SMAD5/SMAD9 by phosphorylation.
- BMPR1A/BMPR1B/ACVR1 binds BMPR2/ACVR2A and the complex of HJV + NEO1.
- INHBB activates BMPR1A/BMPR1B/ACVR1.
- The complex of SMAD4 + SMAD1/SMAD5/SMAD9 induces expression of HAMP.
- The complex of Fe3+ + 102172205 [TF]/102172488 [TF] activates TFRC.
- TFRC activates the complex of TFR2 + HFE.
- The complex of TFR2 + HFE binds HJV.
- Fe3+ binds 102172205 [TF]/102172488 [TF].
- NEO1 binds HJV.
- RGMA/RGMB binds BMPR1A/BMPR1B/ACVR1.
- SMAD1/SMAD5/SMAD9 activates SMAD4.
- HFE binds TFR2.
- GREM1 inhibits BMP2 group (BMP2, BMP4, BMP5, BMP6, BMP7, BMP8B, BMP8A, GDF5, GDF6, GDF7, AMH).
- BMP2 group activates BMPR2/AMHR2.
- 102168874 [NBL1] inhibits BMP2 group.
- CHRD inhibits BMP2 group.
- BMP2/BMP4 activates BMPR1A/BMPR1B/ACVR1.
- NOG inhibits BMP2 group.
- BAMBI inhibits BMPR1A/BMPR1B/ACVR1.
- The complex of SMAD4 + SMAD1/SMAD5/SMAD9 induces expression of ID1 group (ID1, ID2, ID3, ID4).
- MAPK1/MAPK3 inhibits SMAD1/SMAD5/SMAD9 and SMAD2/SMAD3.
- SMAD2/SMAD3 activates SMAD4.
- TMEM53 inhibits SMAD1/SMAD5/SMAD9.
- LEMD3 inhibits SMAD1/SMAD5/SMAD9 and SMAD2/SMAD3.
- THBS1 inhibits LTBP1.
- LTBP1 inhibits TGFB1/TGFB2/TGFB3.
- TGFB1/TGFB2/TGFB3 activates TGFBR2.
- TGFBR2 activates RHOA and PPP2R1B group (PPP2R1B, PPP2R1A, PPP2CA, PPP2CB, 108637886 [PPP2C]).
- PPP2R1B group activates RPS6KB1/RPS6KB2/102169319 [RPS6KB] by dephosphorylation.
- RHOA activates ROCK1.
- DCN inhibits TGFB1/TGFB2/TGFB3.
- IFNG indirectly activates SMAD6/SMAD7.
- SMAD6/SMAD7 inhibits SMAD2/SMAD3 and SMAD1/SMAD5/SMAD9.
- SMAD6/SMAD7 binds SMURF1/SMURF2.
- SMURF1/SMURF2 inhibits the complex of TGFBR2 + TGFBR1.
- TNF indirectly activates SMAD6/SMAD7.
- BAMBI inhibits TGFBR1.
- TGFBR1 activates SMAD2/SMAD3 by phosphorylation.
- ZFYVE9/ZFYVE16 dissociates from SMAD2/SMAD3.
- The complex of SMAD4 + SMAD2/SMAD3 activates the complex of TFDP1 + E2F5/E2F4 + RBL1.
- The complex of TFDP1 + E2F5/E2F4 + RBL1 represses expression of MYC.
- MYC inhibits CDKN2B.
- The complex of SKP1/102174738 [SKP1] + CUL1 + RBX1/102188771 [RBX1] inhibits SMAD2/SMAD3.
- SKI binds the complex of NCOR1 + SKIL + HDAC2/HDAC1 + SIN3A.
- The complex of SKI + NCOR1 + SKIL + HDAC2/HDAC1 + SIN3A inhibits SMAD4.
- FMOD inhibits TGFB1/TGFB2/TGFB3.
- EMP3 binds TGFBR2.
- LRRC32/NRROS activates TGFB1/TGFB2/TGFB3 by binding.
- TGIF1/TGIF2 inhibits SMAD2/SMAD3.
- The complex of SP1 + EP300/CREBBP induces expression of CDKN2B.
- FST inhibits INHBA group (INHBA, INHBB, INHBC, INHBE).
- INHBA group activates ACVR2A/ACVR2B.
- INHBA group inhibits TGFB1/TGFB2/TGFB3 and NODAL.
- NODAL activates ACVR2A/ACVR2B.
- 102183441 [LEFTY]/102183990 [LEFTY] inhibits TGFB1/TGFB2/TGFB3 and NODAL.
- IGSF1 inhibits ACVR1/ACVR1B.
- ACVR1/ACVR1B activates SMAD2/SMAD3 by phosphorylation.
- BAMBI inhibits ACVR1/ACVR1B.
- ACVR1B/ACVR1C activates SMAD2/SMAD3 by phosphorylation.
- The complex of SMAD4 + SMAD2/SMAD3 induces expression of PITX2.

[Genes]
- BMP4 (100860789): bone morphogenetic protein 4 precursor [K04662]
- BMP6 (100860793): bone morphogenetic protein 6 isoform X1 [K16620]
- IFNG (100860815): interferon gamma precursor [K04687]
- BMP2 (100860831): bone morphogenetic protein 2 precursor [K21283]
- SP1 (100860911): transcription factor Sp1 [K04684]
- FST (100860914): follistatin precursor [K04661]
- ACVR2A (100860918): activin receptor type-2A [K04670; EC 2.7.11.30]
- ACVR1 (100860926): activin receptor type-1 [K04675; EC 2.7.11.30]
- DCN (100860944): decorin precursor [K04660]
- INHBA (100860960): inhibin beta A chain precursor [K04667]
- GREM1 (100860969): gremlin-1 [K23318]
- THBS1 (100860971): thrombospondin-1 isoform X1 [K16857]
- SMAD4 (100861019): mothers against decapentaplegic homolog 4 isoform X1 [K04501]
- BMPR1B (100861211): bone morphogenetic protein receptor type-1B [K13578; EC 2.7.11.30]
- TGFB2 (100861228): transforming growth factor beta-2 isoform X1 [K13376]
- TNF (100861232): tumor necrosis factor [K03156]
- BMPR1A (100861241): bone morphogenetic protein receptor type-1A precursor [K04673; EC 2.7.11.30]
- INHBB (100861250): inhibin beta B chain [K22687]
- RPS6KB1 (100861297): ribosomal protein S6 kinase beta-1 [K04688; EC 2.7.11.1]
- TGFBR2 (100861300): LOW QUALITY PROTEIN: TGF-beta receptor type-2 [K04388; EC 2.7.11.30]
- 102168874: neuroblastoma suppressor of tumorigenicity 1 [K19558]
- SMAD3 (102169293): mothers against decapentaplegic homolog 3 isoform X1 [K23605]
- 102169319: ribosomal protein S6 kinase beta-1-like [K04688; EC 2.7.11.1]
- SMAD6 (102169389): mothers against decapentaplegic homolog 6 isoform X1 [K04677]
- GDF6 (102169777): growth/differentiation factor 6 [K20012]
- PPP2R1B (102170070): serine/threonine-protein phosphatase 2A 65 kDa regulatory subunit A beta isoform isoform X1 [K03456]
- NODAL (102170202): nodal homolog [K04666]
- SMURF1 (102170381): E3 ubiquitin-protein ligase SMURF1 isoform X1 [K04678; EC 2.3.2.26]
- HAMP (102170629): hepcidin [K23106]
- ROCK1 (102171022): rho-associated protein kinase 1 [K04514; EC 2.7.11.39]
- MYC (102171262): myc proto-oncogene protein [K04377]
- TFRC (102172197): transferrin receptor protein 1 isoform X1 [K06503]
- 102172205: transferrin [K14736]
- 102172488: transferrin [K14736]
- GDF5 (102172733): growth/differentiation factor 5 [K04664]
- E2F5 (102172824): transcription factor E2F5 isoform X2 [K04682]
- CDKN2B (102172895): cyclin-dependent kinase 4 inhibitor B [K04685]
- BMPR2 (102173240): bone morphogenetic protein receptor type-2 [K04671; EC 2.7.11.30]
- SMURF2 (102173331): E3 ubiquitin-protein ligase SMURF2 [K04678; EC 2.3.2.26]
- BMP8B (102173944): bone morphogenetic protein 8B [K16622]
- 102174738: S-phase kinase-associated protein 1 [K03094]
- ACVR1C (102174882): activin receptor type-1C [K13568; EC 2.7.11.30]
- PPP2CA (102175016): serine/threonine-protein phosphatase 2A catalytic subunit alpha isoform [K04382; EC 3.1.3.16]
- NEO1 (102175214): neogenin isoform X1 [K06766]
- SMAD9 (102175489): mothers against decapentaplegic homolog 9 [K16791]
- AMHR2 (102175649): anti-Muellerian hormone type-2 receptor [K04672; EC 2.7.11.30]
- TGIF1 (102175820): homeobox protein TGIF1 isoform X1 [K19383]
- NRROS (102175990): negative regulator of reactive oxygen species [K26317]
- INHBE (102176101): inhibin beta E chain [K22689]
- ACVR2B (102176275): activin receptor type-2B precursor [K13596; EC 2.7.11.30]
- RGMB (102176324): RGM domain family member B [K06847]
- INHBC (102176397): inhibin beta C chain [K22688]
- THSD4 (102176609): thrombospondin type-1 domain-containing protein 4 isoform X1 [K23377]
- TFDP1 (102176620): transcription factor Dp-1 [K04683]
- EMP3 (102176637): epithelial membrane protein 3 [K26257]
- LRRC32 (102176712): leucine-rich repeat-containing protein 32 [K26316]
- SMAD1 (102176988): mothers against decapentaplegic homolog 1 [K04676]
- E2F4 (102177085): transcription factor E2F4 isoform X2 [K04682]
- HDAC2 (102177165): histone deacetylase 2 [K06067; EC 3.5.1.98]
- BMP7 (102177903): bone morphogenetic protein 7 [K16621]
- SKIL (102178016): ski-like protein isoform X1 [K18499]
- TGIF2 (102178640): homeobox protein TGIF2 isoform X1 [K19553]
- RBL1 (102179111): retinoblastoma-like protein 1 isoform X1 [K04681]
- FBN1 (102180397): fibrillin-1 [K06825]
- AMH (102180665): muellerian-inhibiting factor isoform X1 [K04665]
- SMAD5 (102180667): mothers against decapentaplegic homolog 5 [K16790]
- PITX2 (102180740): pituitary homeobox 2 [K04686]
- RHOA (102181169): transforming protein RhoA [K04513]
- HFE (102181349): hereditary hemochromatosis protein [K26535]
- CHRD (102181631): chordin isoform X1 [K04657]
- PPP2CB (102182013): serine/threonine-protein phosphatase 2A catalytic subunit beta isoform [K04382; EC 3.1.3.16]
- PPP2R1A (102182533): serine/threonine-protein phosphatase 2A 65 kDa regulatory subunit A alpha isoform [K03456]
- RPS6KB2 (102182675): ribosomal protein S6 kinase beta-2 isoform X1 [K04688; EC 2.7.11.1]
- HJV (102182747): hemojuvelin isoform X1 [K23100]
- ID1 (102182889): DNA-binding protein inhibitor ID-1 [K04680]
- BMP5 (102183277): bone morphogenetic protein 5 [K04663]
- 102183441: left-right determination factor [K04668]
- RGMA (102183457): repulsive guidance molecule A [K23096]
- FMOD (102183621): fibromodulin [K08121]
- NOG (102183633): noggin [K04658]
- 102183990: left-right determination factor [K04668]
- ID3 (102185881): DNA-binding protein inhibitor ID-3 [K17694]
- MAPK1 (102186040): mitogen-activated protein kinase 1 [K04371; EC 2.7.11.24]
- SKI (102186139): ski oncogene [K26503]
- ACVR1B (102186186): activin receptor type-1B isoform X2 [K13567; EC 2.7.11.30]
- IGSF1 (102186939): immunoglobulin superfamily member 1 [K26168]
- RBX1 (102187112): E3 ubiquitin-protein ligase RBX1 isoform X1 [K03868; EC 2.3.2.32]
- BMP8A (102187369): bone morphogenetic protein 8A [K16622]
- EP300 (102187383): histone acetyltransferase p300 isoform X1 [K04498; EC 2.3.1.48]
- HDAC1 (102187544): histone deacetylase 1 isoform X1 [K06067; EC 3.5.1.98]
- LEMD3 (102187566): inner nuclear membrane protein Man1 [K19410]
- ZFYVE9 (102187642): zinc finger FYVE domain-containing protein 9 isoform X1 [K04679]
- TGFBR1 (102187767): TGF-beta receptor type-1 isoform X1 [K04674; EC 2.7.11.30]
- CREBBP (102187824): CREB-binding protein [K04498; EC 2.3.1.48]
- NCOR1 (102188080): nuclear receptor corepressor 1 isoform X1 [K04650]
- ZFYVE16 (102188136): zinc finger FYVE domain-containing protein 16 [K04679]
- SMAD2 (102188455): mothers against decapentaplegic homolog 2 isoform X1 [K04500]
- 102188771: E3 ubiquitin-protein ligase RBX1 [K03868; EC 2.3.2.32]
- MAPK3 (102188824): mitogen-activated protein kinase 3 [K04371; EC 2.7.11.24]
- TFR2 (102189002): transferrin receptor protein 2 isoform X1 [K23910]
- TMEM53 (102189270): transmembrane protein 53 [K28359]
- CUL1 (102189276): cullin-1 [K03347]
- ID2 (102189873): DNA-binding protein inhibitor ID-2 [K17693]
- TGFB3 (102189962): transforming growth factor beta-3 [K13377]
- SMAD7 (102190008): mothers against decapentaplegic homolog 7 isoform X2 [K19631]
- SIN3A (102190077): paired amphipathic helix protein Sin3a [K11644]
- LTBP1 (102190794): latent-transforming growth factor beta-binding protein 1 isoform X1 [K19559]
- BAMBI (102191347): BMP and activin membrane-bound inhibitor homolog [K10162]
- TGFB1 (102191364): transforming growth factor beta-1 proprotein precursor [K13375]
- SKP1 (108633185): S-phase kinase-associated protein 1 [K03094]
- ID4 (108633532): DNA-binding protein inhibitor ID-4 [K17695]
- GDF7 (108637113): growth/differentiation factor 7 [K20013]
- 108637886: serine/threonine-protein phosphatase 2A catalytic subunit beta isoform [K04382; EC 3.1.3.16]

[Compounds on the reference map, across all species]
Fe3+

[Related pathways]
- MAPK signaling pathway; Cell cycle; Ubiquitin mediated proteolysis; Apoptosis

[References]
- Shi Y and Massague J. Mechanisms of TGF-beta signaling from cell membrane to the nucleus. Cell 113:685-700 (2003) doi:10.1016/S0092-8674(03)00432-X
- Derynck R and Zhang YE. Smad-dependent and Smad-independent pathways in TGF-beta family signalling. Nature 425:577-84 (2003) doi:10.1038/nature02006
- Massague J. How cells read TGF-beta signals. Nat Rev Mol Cell Biol 1:169-78 (2000) doi:10.1038/35043051
- Siegel PM and Massague J. Cytostatic and apoptotic actions of TGF-beta in homeostasis and cancer. Nat Rev Cancer 3:807-21 (2003) doi:10.1038/nrc1208
- Shimasaki S et al. The bone morphogenetic protein system in mammalian reproduction. Endocr Rev 25:72-101 (2004) doi:10.1210/er.2003-0007
- De Robertis EM et al. The establishment of Spemann's organizer and patterning of the vertebrate embryo. Nat Rev Genet 1:171-81 (2000) doi:10.1038/35042039
- Gumienny TL and Padgett RW. The other side of TGF-beta superfamily signal regulation: thinking outside the cell. Trends Endocrinol Metab 13:295-9 (2002) doi:10.1016/S1043-2760(02)00615-X
- Hamada H et al. Establishment of vertebrate left-right asymmetry. Nat Rev Genet 3:103-13 (2002) doi:10.1038/nrg732
- Chang H et al. Genetic analysis of the mammalian transforming growth factor-beta superfamily. Endocr Rev 23:787-823 (2002) doi:10.1210/er.2002-0003
- Morita K et al. Regulation of body length and male tail ray pattern formation of Caenorhabditis elegans by a member of TGF-beta family. Development 126:1337-47 (1999)
- Krishna S et al. Specificity of TGFbeta signaling is conferred by distinct type I receptors and their associated SMAD proteins in Caenorhabditis elegans. Development 126:251-60 (1999) PMID:9847239
- Chen Y et al. ALK4 functions as a receptor for multiple TGF beta-related ligands to regulate left-right axis determination and mesoderm induction in Xenopus. Dev Biol 268:280-94 (2004) doi:10.1016/j.ydbio.2003.12.035
- Onichtchouk D et al. Silencing of TGF-beta signalling by the pseudoreceptor BAMBI. Nature 401:480-5 (1999) doi:10.1038/46794
- Yan X et al. Human BAMBI cooperates with Smad7 to inhibit transforming growth factor-beta signaling. J Biol Chem 284:30097-104 (2009) doi:10.1074/jbc.M109.049304
- Hildebrand A et al. Interaction of the small interstitial proteoglycans biglycan, decorin and fibromodulin with transforming growth factor beta. Biochem J 302 ( Pt 2):527-34 (1994) PMID:8093006
- Soo C et al. Differential expression of fibromodulin, a transforming growth factor-beta modulator, in fetal skin development and scarless repair. Am J Pathol 157:423-33 (2000) doi:10.1016/s0002-9440(10)64555-5
- Anderson GJ and Frazer DM. Iron metabolism meets signal transduction. Nat Genet 38:503-4 (2006) doi:10.1038/ng0506-503
- Canali S et al. Activin B Induces Noncanonical SMAD1/5/8 Signaling via BMP Type I Receptors in Hepatocytes: Evidence for a Role in Hepcidin Induction by Inflammation in Male Mice. Endocrinology 157:1146-62 (2016) doi:10.1210/en.2015-1747
- Ganz T and Nemeth E. Iron homeostasis in host defence and inflammation. Nat Rev Immunol 15:500-10 (2015) doi:10.1038/nri3863
- Babitt JL et al. Repulsive guidance molecule (RGMa), a DRAGON homologue, is a bone morphogenetic protein co-receptor. J Biol Chem 280:29820-7 (2005) doi:10.1074/jbc.M503511200
- Samad TA et al. DRAGON, a bone morphogenetic protein co-receptor. J Biol Chem 280:14122-9 (2005) doi:10.1074/jbc.M410034200
- Vogt AS et al. On Iron Metabolism and Its Regulation. Int J Mol Sci 22:ijms22094591 (2021) doi:10.3390/ijms22094591
- Ikushima H and Miyazono K. TGFbeta signalling: a complex web in cancer progression. Nat Rev Cancer 10:415-24 (2010) doi:10.1038/nrc2853
- Wu M et al. The roles and regulatory mechanisms of TGF-beta and BMP signaling in bone and cartilage development, homeostasis and disease. Cell Res 34:101-123 (2024) doi:10.1038/s41422-023-00918-9
